Organism: Szabonella alba. Proteins placed by automatic annotation (unreviewed entries).

Sub-pathway: dUMP from dCTP (dUTP route)
Step 2 of 2: dUTP diphosphatase (EC 3.6.1.23). Genes: dut (JL811_02200, A0A8K0XYR5)
  dUTP + H2O = dUMP + diphosphate + H(+) [RHEA:10248]

Pathway: dUMP biosynthesis (pyrimidine metabolism) in Szabonella alba.
